Tryptophan metabolism in Candidatus Koribacter versatilis Ellin345
Subsystem of KBase model GCF_000014005.1, a genome-scale metabolic model of Candidatus Koribacter versatilis Ellin345. It holds 9 reactions and 10 genes.
The model file names no subsystems; reactions are grouped by the subsystem or pathway that their identifiers have in BiGG, VMH, KEGG or MetaCyc, so a group may be only a fragment of its pathway.

1. L-Tryptophan decarboxy-lyase (rxn00484_c0), EC 4.1.1.105, 4.1.1.28
   L-Tryptophan + H+ -> CO2 + Tryptamine  (cytosol)
   Genes: ACID345_RS11120 and ACID345_RS06595 and ACID345_RS04800
   KEGG R00685

2. L-tryptophan indole-lyase (deaminating; pyruvate-forming) (rxn00473_c0), EC 4.1.99.1
   H2O + L-Tryptophan -> NH3 + Pyruvate + indol  (cytosol)
   Genes: ACID345_RS20375
   KEGG R00673

3. N-Formyl-L-kynurenine amidohydrolase (rxn01437_c0), EC 3.5.1.9
   H2O + N-Formylkynurenine <-> Formate + H+ + L-Kynurenine  (cytosol)
   Genes: ACID345_RS13445 and ACID345_RS07775
   KEGG R01959

4. L-Kynurenine,NADPH:oxygen oxidoreductase (3-hydroxylating) (rxn01438_c0), EC 1.14.13.9
   NADPH + O2 + H+ + L-Kynurenine -> H2O + NADP + 3-Hydroxy-L-kynurenine  (cytosol)
   Genes: ACID345_RS03490
   KEGG R01960

5. 3-Hydroxy-L-kynurenine hydrolase (rxn01930_c0), EC 3.7.1.3
   H2O + 3-Hydroxy-L-kynurenine -> L-Alanine + H+ + 3-Hydroxyanthranilate  (cytosol)
   Genes: ACID345_RS03485
   KEGG R02668

6. 3-Hydroxyanthranilate:oxygen 3,4-oxidoreductase (decyclizing) (rxn01927_c0), EC 1.13.11.6
   O2 + 3-Hydroxyanthranilate -> H+ + 2-Amino-3-carboxymuconate semialdehyde  (cytosol)
   Genes: ACID345_RS03500
   KEGG R02665

7. rxn02989 (rxn02989_c0)
   2-Amino-3-carboxymuconate semialdehyde -> H2O + Quinolinate  (cytosol)
   Genes: ACID345_RS03500
   KEGG R04293

8. 3-(indol-3-yl)pyruvate carboxy-lyase [(2-indol-3-yl)acetaldehyde-forming] (rxn01450_c0), EC 4.1.1.43, 4.1.1.74
   H+ + Indolepyruvate -> CO2 + Indoleacetaldehyde  (cytosol)
   Genes: ACID345_RS11120 and ACID345_RS06595 and ACID345_RS04800
   KEGG R01974

9. Indole-3-acetamide amidohydrolase (rxn02222_c0), EC 3.5.1.4
   H2O + Indole-3-acetamide -> NH3 + Indoleacetate  (cytosol)
   Genes: ACID345_RS09975
   KEGG R03096